# Phosphotransferase system (PTS) - Lacipirellula limnantheis
KEGG pathway llh02060
Organism: Lacipirellula limnantheis (Prokaryotes > Bacteria > Planctomycetota > Lacipirellula)
Genes are placed on KEGG's reference pathway by orthology. The organism may not use every step.
Class: Environmental Information Processing > Membrane transport

[Interactions and regulation (reference wiring, genes placed by orthology)]
* ptsI activates ptsH by phosphorylation.
* Nitrogen is linked to fruA (relation type not given).

[Genes]
* ptsH (I41_53200): phosphocarrier protein HPr [K02784]
* fruA (I41_53210): nitrogen PTS system EIIA component [K02806; EC 2.7.1.-]
* ptsI (I41_53190): Phosphoenolpyruvate-protein phosphotransferase [K08483; EC 2.7.3.9]
